Pathway: Aminoacyl-tRNA biosynthesis - Pseudescherichia vulneris
KEGG pathway pvj00970
Organism: Pseudescherichia vulneris (Prokaryotes > Bacteria > Enterobacteria > Pseudescherichia)
The steps and any description are KEGG's general ones. This genome's genes are matched to them by orthology.
Only part of this genome's gene assignments is listed here.
Class: Genetic Information Processing > Translation

[Reactions]
  L-Tyrosine => L-Tyrosyl-tRNA(Tyr). ATP + L-Tyrosine + tRNA(Tyr) <=> AMP + Diphosphate + L-Tyrosyl-tRNA(Tyr) (R02918, EC 6.1.1.1). Catalysed by tyrosyl-tRNA synthetase: tyrS (LMA04_03165).
  L-Alanine => L-Alanyl-tRNA. ATP + L-Alanine + tRNA(Ala) <=> AMP + Diphosphate + L-Alanyl-tRNA (R03038, EC 6.1.1.7). Catalysed by alanyl-tRNA synthetase: alaS (LMA04_16870).
  L-Arginine => L-Arginyl-tRNA(Arg). ATP + L-Arginine + tRNA(Arg) <=> AMP + Diphosphate + L-Arginyl-tRNA(Arg) (R03646, EC 6.1.1.19). Catalysed by arginyl-tRNA synthetase: argS (LMA04_20605).
  L-Asparagine => L-Asparaginyl-tRNA(Asn). ATP + L-Asparagine + tRNA(Asn) <=> AMP + Diphosphate + L-Asparaginyl-tRNA(Asn) (R03648, EC 6.1.1.22). Catalysed by asparaginyl-tRNA synthetase: asnS (LMA04_04990).
  L-Cysteine => L-Cysteinyl-tRNA(Cys). ATP + L-Cysteine + tRNA(Cys) <=> AMP + Diphosphate + L-Cysteinyl-tRNA(Cys) (R03650, EC 6.1.1.16). Catalysed by cysteinyl-tRNA synthetase: cysS (LMA04_07045).
  L-Glutamine => Glutaminyl-tRNA. ATP + L-Glutamine + tRNA(Gln) <=> AMP + Diphosphate + Glutaminyl-tRNA (R03652, EC 6.1.1.18). Catalysed by glutaminyl-tRNA synthetase: glnS (LMA04_06265).
  Glycine => Glycyl-tRNA(Gly). ATP + Glycine + tRNA(Gly) <=> AMP + Diphosphate + Glycyl-tRNA(Gly) (R03654, EC 6.1.1.14). Catalysed by glycyl-tRNA synthetase alpha chain: glyQ (LMA04_11710); glycyl-tRNA synthetase beta chain: glyS (LMA04_11705).
  L-Histidine => L-Histidyl-tRNA(His). ATP + L-Histidine + tRNA(His) <=> AMP + Diphosphate + L-Histidyl-tRNA(His) (R03655, EC 6.1.1.21). Catalysed by histidyl-tRNA synthetase: hisS (LMA04_17660).
  L-Isoleucine => L-Isoleucyl-tRNA(Ile). ATP + L-Isoleucine + tRNA(Ile) <=> AMP + Diphosphate + L-Isoleucyl-tRNA(Ile) (R03656, EC 6.1.1.5). Catalysed by isoleucyl-tRNA synthetase: ileS (LMA04_15490).
  L-Leucine => L-Leucyl-tRNA. ATP + L-Leucine + tRNA(Leu) <=> AMP + Diphosphate + L-Leucyl-tRNA (R03657, EC 6.1.1.4). Catalysed by leucyl-tRNA synthetase: leuS (LMA04_06380).
  L-Lysine => L-Lysyl-tRNA. ATP + L-Lysine + tRNA(Lys) <=> AMP + Diphosphate + L-Lysyl-tRNA (R03658, EC 6.1.1.6). Catalysed by lysyl-tRNA synthetase, class II: lysS (LMA04_04610), lysS (LMA04_15930), lysS (LMA04_18420).
  L-Methionine => L-Methionyl-tRNA. ATP + L-Methionine + tRNA(Met) <=> AMP + Diphosphate + L-Methionyl-tRNA (R03659, EC 6.1.1.10). Catalysed by methionyl-tRNA synthetase: metG (LMA04_19555).
  L-Methionyl-tRNA + 10-Formyltetrahydrofolate <=> Tetrahydrofolate + N-Formylmethionyl-tRNA (R03940, EC 2.1.2.9). Catalysed by methionyl-tRNA formyltransferase: fmt (LMA04_10505).
  L-Phenylalanine => L-Phenylalanyl-tRNA(Phe). ATP + L-Phenylalanine + tRNA(Phe) <=> AMP + Diphosphate + L-Phenylalanyl-tRNA(Phe) (R03660, EC 6.1.1.20). Catalysed by phenylalanyl-tRNA synthetase alpha chain: pheS (LMA04_03625); phenylalanyl-tRNA synthetase beta chain: pheT (LMA04_03620).
  L-Proline => L-Prolyl-tRNA(Pro). ATP + L-Proline + tRNA(Pro) <=> AMP + Diphosphate + L-Prolyl-tRNA(Pro) (R03661, EC 6.1.1.15). Catalysed by prolyl-tRNA synthetase: proS (LMA04_08130).
  L-Serine => L-Seryl-tRNA(Ser). ATP + L-Serine + tRNA(Ser) <=> AMP + Diphosphate + L-Seryl-tRNA(Ser) (R03662, EC 6.1.1.11). Catalysed by seryl-tRNA synthetase: serS (LMA04_05150).
  L-Threonine => L-Threonyl-tRNA(Thr). ATP + L-Threonine + tRNA(Thr) <=> AMP + Diphosphate + L-Threonyl-tRNA(Thr) (R03663, EC 6.1.1.3). Catalysed by threonyl-tRNA synthetase: thrS (LMA04_03650).
  L-Tryptophan => L-Tryptophanyl-tRNA(Trp). ATP + L-Tryptophan + tRNA(Trp) <=> AMP + Diphosphate + L-Tryptophanyl-tRNA(Trp) (R03664, EC 6.1.1.2). Catalysed by tryptophanyl-tRNA synthetase: trpS (LMA04_10885).
  L-Valine => L-Valyl-tRNA(Val). ATP + L-Valine + tRNA(Val) <=> AMP + Diphosphate + L-Valyl-tRNA(Val) (R03665, EC 6.1.1.9). Catalysed by valyl-tRNA synthetase: LMA04_14970.
  L-Aspartate => L-Aspartyl-tRNA(Asp). tRNA(Asp) + L-Aspartate + ATP <=> L-Aspartyl-tRNA(Asp) + Diphosphate + AMP (R05577, EC 6.1.1.12). Catalysed by aspartyl-tRNA synthetase: aspS (LMA04_00100).
  L-Glutamate => L-Glutamyl-tRNA(Glu). tRNA(Glu) + L-Glutamate + ATP <=> L-Glutamyl-tRNA(Glu) + Diphosphate + AMP (R05578, EC 6.1.1.17). Catalysed by glutamyl-tRNA synthetase: gltX (LMA04_18305).
  L-Serine => L-Seryl-tRNA(Sec). ATP + L-Serine + tRNA(Sec) <=> AMP + Diphosphate + L-Seryl-tRNA(Sec) (R08218, EC 6.1.1.11). Catalysed by seryl-tRNA synthetase: serS.
  L-Seryl-tRNA(Sec) => L-Selenocysteinyl-tRNA(Sec). L-Seryl-tRNA(Sec) + Selenophosphoric acid <=> L-Selenocysteinyl-tRNA(Sec) + Orthophosphate (R08219, EC 2.9.1.1). Catalysed by L-seryl-tRNA(Ser) seleniumtransferase: selA (LMA04_11785).

[Other genes on the map]
  LMA04_03445: tRNA-Asn [K14220]
  LMA04_20105: tRNA-Asn [K14220]
  LMA04_13685: tRNA-Ile [K14227]
  LMA04_13525: tRNA-Tyr [K14236]
